One subsystem of Roseitalea-porphyridii (paromita98/RECONSTRUCTION-OF-GENOME-SCALE-METABOLIC-MODEL), a genome-scale metabolic model of Roseitalea porphyridii: 16 reactions and 1 gene.

reaction | equation | compartment | EC | gene rule | PMID
UTP:alpha-D-glucose-1-phosphate uridylyltransferase | UTP + Glucose-1-phosphate <=> PPi + UDP-glucose | cytosol | 2.7.7.64, 2.7.7.9 | NZ_CP036532_1_3080191_3079340 | -
CTP:phosphatidate cytidyltransferase | CTP + 1,2-diacyl-sn-glycerol 3-phosphate <=> PPi + H+ + CDP-diacylglycerol | cytosol | 2.7.7.41 | - | -
CDP-diacylglycerol synthetase (n-C12:0) | CTP + 1,2-didodecanoyl-sn-glycerol 3-phosphate => PPi + H+ + CDP-1,2-didodecanoylglycerol | cytosol | 2.7.7.41 | - | -
CDP-diacylglycerol synthetase (n-C14:0) | CTP + 1,2-ditetradecanoyl-sn-glycerol 3-phosphate => PPi + H+ + CDP-1,2-ditetradecanoylglycerol | cytosol | 2.7.7.41 | - | -
CDP-diacylglycerol synthetase (n-C14:1) | CTP + 1,2-ditetradec-7-enoyl-sn-glycerol 3-phosphate => PPi + H+ + CDP-1,2-ditetradec-7-enoylglycerol | cytosol | 2.7.7.41 | - | -
CDP-diacylglycerol synthetase (n-C16:0) | CTP + 1,2-dihexadecanoyl-sn-glycerol 3-phosphate => PPi + H+ + CDP-1,2-dihexadecanoylglycerol | cytosol | 2.7.7.41 | - | -
CDP-diacylglycerol synthetase (n-C16:1) | CTP + 1,2-dihexadec-9-enoyl-sn-glycerol 3-phosphate => PPi + H+ + CDP-1,2-dihexadec-9-enoylglycerol | cytosol | 2.7.7.41 | - | -
CDP-diacylglycerol synthetase (n-C18:0) | CTP + 1,2-dioctadecanoyl-sn-glycerol 3-phosphate => PPi + H+ + CDP-1,2-dioctadecanoylglycerol | cytosol | 2.7.7.41 | - | -
CDP-diacylglycerol synthetase (n-C18:1) | CTP + 1,2-dioctadec-11-enoyl-sn-glycerol 3-phosphate => PPi + H+ + CDP-1,2-dioctadec-11-enoylglycerol | cytosol | 2.7.7.41 | - | -
isoheptadecanoyl-phosphatidate cytidylyltransferase | CTP + 1,2-diisoheptadecanoyl-sn-glycerol 3-phosphate <=> PPi + H+ + CDP-1,2-diisoheptadecanoylglycerol | cytosol | 2.7.7.41 | - | -
anteisoheptadecanoyl-phosphatidate cytidylyltransferase | CTP + 1,2-dianteisoheptadecanoyl-sn-glycerol 3-phosphate <=> PPi + H+ + CDP-1,2-dianteisoheptadecanoylglycerol | cytosol | 2.7.7.41 | - | -
isotetradecanoyl-phosphatidate cytidylyltransferase | CTP + 1,2-diisotetradecanoyl-sn-glycerol 3-phosphate <=> PPi + H+ + CDP-1,2-diisotetradecanoylglycerol | cytosol | 2.7.7.41 | - | -
isopentadecanoyl-phosphatidate cytidylyltransferase | CTP + 1,2-diisopentadecanoyl-sn-glycerol 3-phosphate <=> PPi + H+ + CDP-1,2-diisopentadecanoylglycerol | cytosol | 2.7.7.41 | - | -
anteisopentadecanoyl-phosphatidate cytidylyltransferase | CTP + 1,2-dianteisopentadecanoyl-sn-glycerol 3-phosphate <=> PPi + H+ + CDP-1,2-dianteisopentadecanoylglycerol | cytosol | 2.7.7.41 | - | -
isohexadecanoyl-phosphatidate cytidylyltransferase | CTP + 1,2-diisohexadecanoyl-sn-glycerol 3-phosphate <=> PPi + H+ + CDP-1,2-diisohexadecanoylglycerol | cytosol | 2.7.7.41 | - | -
CDP-2-O-(3'-hydroxy)geranyl-3-O-geranyl-sn-glycerol synthase | CTP + 2-O-(3’-hydroxy)geranyl-3-O-geranyl-sn-glycerol => PPi + CDP-2-O-(3’-hydroxy)geranyl-3-O-geranyl-sn-glycerol | cytosol | 2.7.7.41 | - | -

Subsystem: type I lipoteichoic acid biosynthesis (S. aureus)